External stimuli response > salinity > SOS (Salt Overly Sensitive) signalling pathway > SOS3-SOS2 signalling > protein kinase (SOS2)
Marchantia polymorpha, MapMan bin assignment (MapMan store resource 538)

Identifier: 26.6.1.1.2
Parent bin: External stimuli response > salinity > SOS (Salt Overly Sensitive) signalling pathway > SOS3-SOS2 signalling

Genes assigned to this bin (1):
- mapoly0025s0017
